Protein lipoylation via endogenous pathway in Lampropedia puyangensis

Class: Protein modification. Proteins placed by automatic annotation (unreviewed entries).

Sub-pathway: protein N(6)-(lipoyl)lysine from octanoyl-[acyl-carrier-protein]
Step 1 of 2: lipoyl(octanoyl) transferase (EC 2.3.1.181). Genes: lipB (E9531_02525, A0A4S8FED5)
  octanoyl-[ACP] + L-lysyl-[protein] = N(6)-octanoyl-L-lysyl-[protein] + holo-[ACP] + H(+) [RHEA:17665]
Step 2 of 2: lipoyl synthase (EC 2.8.1.8). Genes: lipA (E9531_02520, A0A4S8FD28)
  [[Fe-S] cluster scaffold protein carrying a second [4Fe-4S](2+) cluster] + N(6)-octanoyl-L-lysyl-[protein] + 2 oxidized [2Fe-2S]-[ferredoxin] + 2 S-adenosyl-L-methionine + 4 H(+) = [[Fe-S] cluster scaffold protein] + N(6)-[(R)-dihydrolipoyl]-L-lysyl-[protein] + 4 Fe(3+) + 2 hydrogen sulfide + 2 5'-deoxyadenosine + 2 L-methionine + 2 reduced [2Fe-2S]-[ferredoxin] [RHEA:16585]
